EMBL GEMs Sphingobium yanoikuyae ATCC 51230: Butanoate metabolism
Organism: Sphingobium yanoikuyae ATCC 51230
4 reactions and 6 genes.
The model file names no subsystems; reactions are grouped by the subsystem or pathway that their identifiers have in BiGG, VMH, KEGG or MetaCyc, so a group may be only a fragment of its pathway.

- NAD+ + R R 2 3 Butanediol ⇌ H+ + NADH + R Acetoin in the cytosol. R R  butanediol dehydrogenase (EC 1.1.1.4), encoded by WP_004209059.1.
- ATP + Butyrate (n-C4:0) → ADP + Butanoyl phosphate in the cytosol. Butyrate kinase (EC 2.7.2.7), no gene assigned.
- Butanoyl-CoA + Phosphate ⇌ CoA + Butanoyl phosphate in the cytosol. Phosphate butyryltransferase (EC 2.3.1.19), encoded by WP_004207061.1.
- CO2 + H2O ⇌ H+ + Bicarbonate in the cytosol. HCO3 equilibration reaction (EC 4.2.1.1), encoded by WP_004210803.1 or A6768_RS02180 or A6768_RS02185 or WP_004212572.1 (can also be spontaneous).

Genes: WP_004209059.1, WP_004210803.1, A6768_RS02180, A6768_RS02185, WP_004212572.1, WP_004207061.1